Organism: Arenimonas oryziterrae DSM 21050 = YC6267. Proteins placed by automatic annotation (unreviewed entries).

Sub-pathway: dUMP from dCTP (dUTP route)
Step 1 of 2: dCTP deaminase (EC 3.5.4.13). Genes: dcd (N789_04505, A0A091APD0)
  dCTP + H2O + H(+) = dUTP + NH4(+) [RHEA:22680]
Step 2 of 2: dUTP diphosphatase (EC 3.6.1.23). Genes: dut (N789_08505, A0A091AYN1)
  dUTP + H2O = dUMP + diphosphate + H(+) [RHEA:10248]

Pathway: dUMP biosynthesis (pyrimidine metabolism) in Arenimonas oryziterrae DSM 21050 = YC6267.
